superpathway of branched chain amino acid biosynthesis

Organism: Calotropis gigantea
Source: CgiganteaCyc enzyme list, placed on PMN pathways by enzyme name (computationally predicted pathway/genome database)

Identifier: BRANCHED-CHAIN-AA-SYN-PWY
Synonyms: superpathway of L-leucine, L-valine, and L-isoleucine biosynthesis
Pathway class: Proteinogenic Amino Acid Biosynthesis
Sub-pathways: L-valine biosynthesis; L-isoleucine biosynthesis I (from threonine); L-leucine biosynthesis
Linked pathways: L-threonine -> L-threonine biosynthesis
Evidence in the reference record: computational

Reaction steps:
[L-valine biosynthesis]
1. H+ + 2 pyruvate => (S)-2-acetolactate + CO2 (EC 2.2.1.6; ACETOLACTSYN-RXN)
   enzyme: acetolactate synthase, encoded by CAL_G011206, CAL_G007491, CAL_G008223
2. (S)-2-acetolactate + NADPH + H+ => (2R)-2,3-dihydroxy-3-methylbutanoate + NADP+ (EC 1.1.1.86; ACETOLACTREDUCTOISOM-RXN)
   enzyme: (2R)-2,3-dihydroxy-3-methylbutanoate:NADP+ oxidoreductase (isomerizing), encoded by CAL_G012707
3. (2R)-2,3-dihydroxy-3-methylbutanoate => 3-methyl-2-oxobutanoate + H2O (EC 4.2.1.9; DIHYDROXYISOVALDEHYDRAT-RXN)
   enzyme: 2,3-dihydroxy-isovalerate dehydratase, encoded by CAL_G016954
4. L-glutamate + 3-methyl-2-oxobutanoate <=> L-valine + 2-oxoglutarate (EC 2.6.1.42; BRANCHED-CHAINAMINOTRANSFERVAL-RXN)
   no enzyme is linked to this step in the database
[L-leucine biosynthesis]
5. acetyl-CoA + 3-methyl-2-oxobutanoate + H2O => (2S)-2-isopropylmalate + coenzyme A + H+ (EC 2.3.3.13; 2-ISOPROPYLMALATESYN-RXN)
   enzyme: 2-isopropylmalate synthase, encoded by CAL_G016686
6. (2S)-2-isopropylmalate <=> 2-isopropylmaleate + H2O (EC 4.2.1.33; 3-ISOPROPYLMALISOM-RXN)
   enzyme: (2S)-2-isopropylmalate hydro-lyase (2-isopropylmaleate-forming), encoded by CAL_G009819, CAL_G013060, CAL_G014185
7. 2-isopropylmaleate + H2O <=> (2R,3S)-3-isopropylmalate (EC 4.2.1.33; RXN-8991)
   enzyme: 3-isopropylmalate dehydratase, encoded by CAL_G009819, CAL_G013060, CAL_G014185
8. (2R,3S)-3-isopropylmalate + NAD+ => (2S)-2-isopropyl-3-oxosuccinate + NADH + H+ (EC 1.1.1.85; 3-ISOPROPYLMALDEHYDROG-RXN)
   enzyme: 3-isopropylmalate dehydrogenase, encoded by CAL_G015902, CAL_G000137
9. H+ + (2S)-2-isopropyl-3-oxosuccinate => 4-methyl-2-oxopentanoate + CO2 (RXN-7800; spontaneous)
10. L-glutamate + 4-methyl-2-oxopentanoate <=> L-leucine + 2-oxoglutarate (EC 2.6.1.6, 2.6.1.42; BRANCHED-CHAINAMINOTRANSFERLEU-RXN)
   enzyme: leucine transaminase, encoded by CAL_G007997, CAL_G003738, CAL_G006012, CAL_G016970
[L-isoleucine biosynthesis I (from threonine)]
11. L-threonine => (Z)-2-aminobutenoate + H2O (RXN-15122)
   enzyme: threonine deaminase, encoded by CAL_G000080, CAL_G000048, CAL_G000079, CAL_G000081
12. (Z)-2-aminobutenoate => 2-iminobutanoate (RXN-15121; spontaneous)
13. 2-iminobutanoate + H2O => 2-oxobutanoate + ammonium (EC 3.5.99.10; RXN-15123; spontaneous)
   follows step 11
14. H+ + pyruvate + 2-oxobutanoate => (S)-2-aceto-2-hydroxybutanoate + CO2 (EC 2.2.1.6; ACETOOHBUTSYN-RXN)
   no enzyme is linked to this step in the database
   follows step 11
15. H+ + (S)-2-aceto-2-hydroxybutanoate + NADPH => (R)-2,3-dihydroxy-3-methylpentanoate + NADP+ (EC 1.1.1.86; ACETOOHBUTREDUCTOISOM-RXN)
   no enzyme is linked to this step in the database
16. (R)-2,3-dihydroxy-3-methylpentanoate => (3S)-3-methyl-2-oxopentanoate + H2O (EC 4.2.1.9; DIHYDROXYMETVALDEHYDRAT-RXN)
   no enzyme is linked to this step in the database
17. L-glutamate + (3S)-3-methyl-2-oxopentanoate => L-isoleucine + 2-oxoglutarate (EC 2.6.1.42; BRANCHED-CHAINAMINOTRANSFERILEU-RXN)
   no enzyme is linked to this step in the database

Genes (19): CAL_G011206, CAL_G007491, CAL_G008223, CAL_G012707, CAL_G016954, CAL_G016686, CAL_G009819, CAL_G013060, CAL_G014185, CAL_G015902, CAL_G000137, CAL_G007997, CAL_G003738, CAL_G006012, CAL_G016970, CAL_G000080, CAL_G000048, CAL_G000079, CAL_G000081
